Adenosylcobalamin biosynthesis in Mycolicibacterium grossiae

Class: Cofactor biosynthesis. Proteins placed by automatic annotation (unreviewed entries).

Sub-pathway: cob(II)yrinate a,c-diamide from precorrin-2 (aerobic route)
Step 9 of 10: hydrogenobyrinic acid a,c-diamide synthase (glutamine-hydrolyzing) (EC 6.3.5.9). Genes: cobB (BEL07_22175, A0A1E8PZ62)
  hydrogenobyrinate + 2 L-glutamine + 2 ATP + 2 H2O = hydrogenobyrinate a,c-diamide + 2 L-glutamate + 2 ADP + 2 phosphate + 2 H(+) [RHEA:12544]

Sub-pathway: adenosylcobalamin from cob(II)yrinate a,c-diamide
Step 2 of 7: corrinoid adenosyltransferase (EC 2.5.1.17). Genes: BEL07_26220 (A0A1E8PWT4)
  2 cob(II)alamin + reduced [electron-transfer flavoprotein] + 2 ATP = 2 adenosylcob(III)alamin + 2 triphosphate + oxidized [electron-transfer flavoprotein] + 3 H(+) [RHEA:28671]
  2 cob(II)yrinate a,c diamide + reduced [electron-transfer flavoprotein] + 2 ATP = 2 adenosylcob(III)yrinate a,c-diamide + 2 triphosphate + oxidized [electron-transfer flavoprotein] + 3 H(+) [RHEA:11528]
Step 5 of 7: adenosylcobinamide-phosphate guanylyltransferase (EC 2.7.7.62); adenosylcobinamide kinase (EC 2.7.1.156). Genes: BEL07_22170 (A0A1E8PZ44)
  adenosylcob(III)inamide phosphate + GTP + H(+) = adenosylcob(III)inamide-GDP + diphosphate [RHEA:22712]
  adenosylcob(III)inamide + GTP = adenosylcob(III)inamide phosphate + GDP + H(+) [RHEA:15765]
  adenosylcob(III)inamide + ATP = adenosylcob(III)inamide phosphate + ADP + H(+) [RHEA:15769]
Step 7 of 7: adenosylcobinamide-GDP ribazoletransferase (EC 2.7.8.26). Genes: cobS (BEL07_27805, A0A1E8PWN7)
  alpha-ribazole + adenosylcob(III)inamide-GDP = adenosylcob(III)alamin + GMP + H(+) [RHEA:16049]
  alpha-ribazole 5'-phosphate + adenosylcob(III)inamide-GDP = adenosylcob(III)alamin 5'-phosphate + GMP + H(+) [RHEA:23560]

Not placed at a step:
Other members. Genes: BEL07_22190 (A0A1E8PZE1), BEL07_22200 (A0A1E8Q0Y7), cobD (BEL07_06165, A0A1E8Q7S6), cobQ (BEL07_06175, A0A1E8Q7V1), BEL07_06170 (A0A1E8Q995), BEL07_01950 (A0A1E8QA30), BEL07_01955 (A0A1E8QBW0)
